D-alanine biosynthesis in Clostridium fessum

Class: Amino-acid biosynthesis. Proteins placed by automatic annotation (unreviewed entries).

Sub-pathway: D-alanine from L-alanine
Step 1 of 1: alanine racemase (EC 5.1.1.1). Genes: alr (C7U56_00045, A0A2T3FVE9)
  L-alanine = D-alanine [RHEA:20249]
